Isoquinoline alkaloid biosynthesis in Cucumis sativus
Subsystem of Path2Models BMID000000142512, a genome-scale metabolic model of Cucumis sativus. It holds 5 reactions and 13 genes.
The model assigns no subsystems; reactions are grouped by the KEGG pathway of their KEGG reaction, so a group may be only a fragment of its pathway. Arrows are two-way because the pipeline did not curate directions.

1. L-tyrosine:2-oxoglutarate aminotransferase, EC 2.6.1.1, 2.6.1.5, 2.6.1.57, 2.6.1.9
   2-oxoglutarate + L-tyrosine zwitterion <-> 3-(4-hydroxyphenyl)pyruvate + L-glutamate  (intracellular)
   Genes: LOC101212407 or LOC101221092 or 101229685 or 101231189 or LOC101209562 or LOC101212914 or LOC101213892 or LOC101217299 or 101229776 or LOC101214429

2. L-Tyrosine:oxygen oxidoreductase (deaminating), EC 1.4.3.2
   H(+) + H2O + dioxygen + L-tyrosine zwitterion <-> H(+) + NH4(+) + 3-(4-hydroxyphenyl)pyruvate + hydrogen peroxide  (intracellular)
   Genes: LOC101209562 or LOC101212407 or LOC101213892 or LOC101214429 or LOC101217299 or LOC101221092 or 101229685 or 101229776 or 101231189

3. 4-(2-Aminoethyl)-1,2-benzenediol:oxygen oxidoreductase(deaminating)(flavin-containing), EC 1.4.3.21, 1.4.3.4, 1.4.3.6, 1.4.9.2
   H2O + dopamine + dioxygen <-> 3,4-dihydroxyphenylacetaldehyde + NH4(+) + hydrogen peroxide  (intracellular)
   Genes: LOC101204200

4. 3,4-Dihydroxy-L-phenylalanine carboxy-lyase, EC 4.1.1.25, 4.1.1.28
   H(+) + L-dopa zwitterion <-> CO(2) + dopamine  (intracellular)
   Genes: LOC101205061 or 101228510

5. L-tyrosine carboxy-lyase (tyramine-forming), EC 4.1.1.25, 4.1.1.28
   H(+) + L-tyrosine zwitterion <-> CO(2) + tyramine  (intracellular)
   Genes: LOC101205061 or 101228510

Genes: LOC101212407, LOC101221092, 101229685, 101231189, LOC101209562, LOC101212914, LOC101213892, LOC101217299, 101229776, LOC101214429, LOC101205061, 101228510, LOC101204200